One subsystem of EMBL GEMs Pelistega indica HM 7, a genome-scale metabolic model of Pelistega indica HM 7: 37 reactions and 20 genes.
The model file names no subsystems; reactions are grouped by the subsystem or pathway that their identifiers have in BiGG, VMH, KEGG or MetaCyc, so a group may be only a fragment of its pathway.

- D-Arabinose 5-phosphate + H2O + Phosphoenolpyruvate → 3-Deoxy-D-manno-octulosonate 8-phosphate + Phosphate in the cytosol. 3-deoxy -D-manno-octulosonic -acid 8-phosphate synthase (EC 2.5.1.55), no gene assigned.
- H2O + 3-Deoxy-D-manno-octulosonate 8-phosphate → 3-Deoxy-D-manno-2-octulosonate + Phosphate in the cytosol. 3-deoxy-manno-octulosonate-8-phosphatase (EC 3.1.3.45), encoded by WP_023951724.1.
- CTP + 3-Deoxy-D-manno-2-octulosonate → CMP-3-deoxy-D-manno-octulosonate + Diphosphate in the cytosol. 3-deoxy-manno-octulosonate cytidylyltransferase (EC 2.7.7.38), encoded by WP_023952392.1.
- CMP-3-deoxy-D-manno-octulosonate + 2,3,2'3'-Tetrakis(beta-hydroxymyristoyl)-D-glucosaminyl-1,6-beta-D-glucosamine 1,4'-bisphosphate → CMP + H+ + KDO-lipid IV(A) in the cytosol. 3-deoxy-D-manno-octulosonic acid transferase (EC 2.4.99.12), encoded by WP_023951249.1.
- CMP-3-deoxy-D-manno-octulosonate + KDO-lipid IV(A) → CMP + H+ + KDO(2)-lipid IV(A) in the cytosol. 3-deoxy-D-manno-octulosonic acid transferase (EC 2.4.99.13), encoded by WP_023951249.1.
- Dodecanoyl-ACP (n-C12:0ACP) + KDO(2)-lipid IV(A) → Acyl carrier protein + KDO(2)-lipid IV(A) with laurate in the cytosol. Endotoxin Synthesis (lauroyl transferase) (EC 2.3.1.241), encoded by WP_023952250.1.
- (R)-3-Hydroxytetradecanoyl-[acyl-carrier protein] + UDP-N-acetyl-D-glucosamine ⇌ Acyl carrier protein + UDP-3-O-(3-hydroxytetradecanoyl)-N-acetylglucosamine in the cytosol. UDP-N-acetylglucosamine acyltransferase (EC 2.3.1.129), encoded by WP_023950034.1 or (WP_023949157.1 and WP_023950034.1).
- H2O + UDP-3-O-(3-hydroxytetradecanoyl)-N-acetylglucosamine → Acetate + UDP-3-O-(3-hydroxytetradecanoyl)-D-glucosamine in the cytosol. UDP-3-O-acetylglucosamine deacetylase (EC 3.5.1.108), encoded by WP_023950322.1.
- (R)-3-Hydroxytetradecanoyl-[acyl-carrier protein] + UDP-3-O-(3-hydroxytetradecanoyl)-D-glucosamine → Acyl carrier protein + H+ + UDP-2,3-bis(3-hydroxytetradecanoyl)glucosamine in the cytosol. UDP-3-O-(3-hydroxymyristoyl)glucosamine acyltransferase (EC 2.3.1.191), encoded by WP_023950038.1.
- 2,3-Bis(3-hydroxytetradecanoyl)-beta-D-glucosaminyl 1-phosphate + UDP-2,3-bis(3-hydroxytetradecanoyl)glucosamine → H+ + Lipid A Disaccharide + UDP in the cytosol. Lipid A disaccaride synthase (EC 2.4.1.182), encoded by WP_023950032.1.
- ATP + Lipid A Disaccharide → ADP + H+ + 2,3,2'3'-Tetrakis(beta-hydroxymyristoyl)-D-glucosaminyl-1,6-beta-D-glucosamine 1,4'-bisphosphate in the cytosol. Tetraacyldisaccharide 4'kinase (EC 2.7.1.130), encoded by WP_023952388.1.
- H2O + UDP-2,3-bis(3-hydroxytetradecanoyl)glucosamine → 2 H+ + 2,3-Bis(3-hydroxytetradecanoyl)-beta-D-glucosaminyl 1-phosphate + UMP in the cytosol. UDP-sugar hydrolase (EC 3.6.1.54), encoded by WP_023952004.1.
- KDO(2)-lipid IV(A) with laurate + Myristoyl-ACP (n-C14:0ACP) → Acyl carrier protein + KDO(2)-lipid (A) in the cytosol. Endotoxin Synthesis (myristoyl transferase) (EC 2.3.1.243), no gene assigned.
- ADP-L-glycero-D-manno-heptose + KDO(2)-lipid (A) → ADP + H+ + Heptosyl-kdo2-lipidA in the cytosol. Heptosyltransferase I (LPS core synthesis) (EC 2.4), encoded by WP_023951248.1.
- ADP-L-glycero-D-manno-heptose + Heptosyl-kdo2-lipidA → ADP + H+ + Heptosyl-heptosyl-kdo2-lipidA in the cytosol. Heptosyltransferase II (LPS core synthesis) (EC 2), encoded by WP_023949094.1.
- Heptosyl-heptosyl-kdo2-lipidA + UDPglucose → H+ + UDP + Glucosyl-heptosyl-heptosyl-kdo2-lipidA in the cytosol. Glucosyltransferase (LPS core synthesis) (glucosyl-(1->4Hep1)-heptosyl-(1->3)-heptosyl-(1->5)-kdo2-lipidA), no gene assigned.
- ADP-L-glycero-D-manno-heptose + Glucosyl-heptosyl-heptosyl-kdo2-lipidA → ADP + H+ + Heptosyl-glucosyl-heptosyl-heptosyl-kdo2-lipidA in the cytosol. Heptosyltransferase (LPS core synthesis) (heptosyl-(1->3Hep2)-glucosyl-(1->4Hep1)-heptosyl-(1->3)-heptosyl-(1->5)-kdo2-lipidA), no gene assigned.
- ATP [cytosol] + H2O [cytosol] + Heptosyl-glucosyl-heptosyl-heptosyl-kdo2-lipidA [cytosol] → ADP [cytosol] + H+ [cytosol] + Phosphate [cytosol] + Heptosyl-glucosyl-heptosyl-heptosyl-kdo2-lipidA [periplasm]. Geobacter metallireucens modelified lipid A transport via ABC system (periplasm), encoded by WP_023951139.1.
- Undecaprenyl phosphate-4-amino-4-deoxy-L-arabinose + Heptosyl-glucosyl-heptosyl-heptosyl-kdo2-lipidA → Undecaprenyl phosphate + 4-Amino-4-deoxy-L-arabinose modified core oligosaccharide lipid A (G. metallireducens, variant 1) in the periplasm. 4-amino-4-deoxy-L-arabinotransferase (LPS lipid A modification, periplasmic face of membrane)), encoded by WP_023949503.1.
- ATP [cytosol] + H2O [cytosol] + 4-Amino-4-deoxy-L-arabinose modified core oligosaccharide lipid A (G. metallireducens, variant 1) [periplasm] → ADP [cytosol] + H+ [cytosol] + Phosphate [cytosol] + 4-Amino-4-deoxy-L-arabinose modified core oligosaccharide lipid A (G. metallireducens, variant 1) [extracellular space]. G. metallireducens core lipid A transport via ABC system (periplasm to extracellular), no gene assigned.
- Undecaprenyl phosphate [periplasm] → Undecaprenyl phosphate [cytosol]. Undecaprenyl phosphate transport (cytoplasm to periplasm), no gene assigned.
- ATP [cytosol] + H2O [cytosol] + KDO(2)-lipid (A) [cytosol] → ADP [cytosol] + H+ [cytosol] + Phosphate [cytosol] + KDO(2)-lipid (A) [periplasm]. Lipid A transport via ABC system (periplasm), encoded by WP_023949096.1 or WP_023951139.1.
- KDO(2)-lipid (A) [periplasm] → KDO(2)-lipid (A) [extracellular space]. Lipid A transport via vector (periplasm to extracellular), no gene assigned.
- KDO(2)-lipid (A) + Phosphatidylethanolamine (dihexadec-9enoyl, n-C16:1) → 1,2-Diacyl-sn-glycerol (dihexadec-9-enoyl, n-C16:1) + Phosphoethanolamine KDO(2)-lipid (A) in the periplasm. Phosphoethanolamine transferase (c-C16:1), no gene assigned.
- Phosphoethanolamine KDO(2)-lipid (A) [periplasm] → Phosphoethanolamine KDO(2)-lipid (A) [extracellular space]. Phosphoethanolamine lipid A transport via vector (periplasm to extracellular), no gene assigned.
- Cis-hexadec-9-enoyl-[acyl-carrier protein] (n-C16:1) + KDO(2)-lipid IV(A) → Acyl carrier protein + KDO(2)-lipid IV(A) with palmitoleoyl in the cytosol. Endotoxin Synthesis (palmitoleoyl ACP), encoded by WP_023952250.1.
- KDO(2)-lipid IV(A) with palmitoleoyl + Myristoyl-ACP (n-C14:0ACP) → Acyl carrier protein + Cold adapted KDO(2)-lipid (A) in the cytosol. Endotoxin Synthesis (myristoyl transferase), no gene assigned.
- ATP [cytosol] + H2O [cytosol] + Cold adapted KDO(2)-lipid (A) [cytosol] → ADP [cytosol] + H+ [cytosol] + Phosphate [cytosol] + Cold adapted KDO(2)-lipid (A) [periplasm]. Lipid (cold) A transport via ABC system (periplasm), encoded by WP_023949096.1.
- Cold adapted KDO(2)-lipid (A) [periplasm] → Cold adapted KDO(2)-lipid (A) [extracellular space]. Cold lipid A transport via vector (periplasm to extracellular), no gene assigned.
- Sedoheptulose 7-phosphate → D-Glycero-D-manno-heptose 7-phosphate in the cytosol. Sedoheptulose 7-phosphate isomerase (EC 5.3.1.28), encoded by WP_023950633.1 or WP_023951706.1.
- ATP + D-Glycero-D-manno-heptose 7-phosphate → ADP + D-Glycero-D-manno-heptose 1,7-bisphosphate + H+ in the cytosol. D-glycero-D-manno-heptose 7-phosphate kinase, encoded by WP_023952375.1.
- D-Glycero-D-manno-heptose 1,7-bisphosphate + H2O → D-Glycero-D-manno-heptose 1-phosphate + Phosphate in the cytosol. D-glycero-D-manno-heptose 1,7-bisphosphate phosphatase, encoded by WP_023949137.1.
- ATP + D-Glycero-D-manno-heptose 1-phosphate + H+ → ADP-D-glycero-D-manno-heptose + Diphosphate in the cytosol. D-glycero-D-manno-hepose 1-phosphate adenyltransferase (EC 2.7.7.70), encoded by WP_023952375.1.
- ADP-D-glycero-D-manno-heptose → ADP-L-glycero-D-manno-heptose in the cytosol. ADP-D-glycero-D-manno-heptose epimerase (EC 5.1.3.20), no gene assigned.
- NAD+ + UDP-D-glucuronate → CO2 + NADH + UDP-4-keto-pyranose in the cytosol. UDP-glucuronate C-4'' decarboxylase (EC 1.1.1.305), no gene assigned.
- L-Glutamate + UDP-4-keto-pyranose ⇌ 2-Oxoglutarate + Uridine 5''-diphospho-{beta}-4-deoxy-4-amino-L-arabinose in the cytosol. UDP-4''-ketopentose:UDP-4-amino-4-deoxy-L-arabinose aminotransferase (EC 2.6.1.87), no gene assigned.
- Undecaprenyl phosphate-4-amino-4-deoxy-L-arabinose [cytosol] → Undecaprenyl phosphate-4-amino-4-deoxy-L-arabinose [periplasm]. Transport (cytoplasm to periplasm), no gene assigned.

Genes: WP_023952250.1, WP_023951139.1, WP_023952375.1, WP_023949137.1, WP_023951248.1, WP_023949094.1, WP_023952392.1, WP_023951724.1, WP_023949503.1, WP_023949096.1, WP_023950032.1, WP_023951249.1, WP_023950633.1, WP_023951706.1, WP_023952388.1, WP_023950038.1, WP_023950034.1, WP_023949157.1, WP_023950322.1, WP_023952004.1

Subsystem: Lipopolysaccharide Biosynthesis / Recycling